Organism: Hymenobacter sedentarius. Proteins placed by automatic annotation (unreviewed entries).

Sub-pathway: heme O from protoheme
Step 1 of 1: heme o synthase (EC 2.5.1.141). Genes: ctaB (AUC43_10540, A0A0U3SY54)
  heme b + (2E,6E)-farnesyl diphosphate + H2O = Fe(II)-heme o + diphosphate [RHEA:28070]

Pathway: heme O biosynthesis (porphyrin-containing compound metabolism) in Hymenobacter sedentarius.
